MapMan bin: Protein modification > cysteine disulfide formation > apoplast > atypical quiescin sulfhydryl oxidase (QSOX)
Species: Phyllostachys edulis
Database: MapMan bin assignment (PLAZA 5.0)
Identifier: 18.12.4.1
Parent bin: Protein modification > cysteine disulfide formation > apoplast

Genes assigned to this bin (3):
- PH02Gene01429
- PH02Gene01430
- PH02Gene18425
